assimilatory sulfate reduction IV

Organism: Micromonas pusilla CCMP1545
Source: MpusillaCyc enzyme list, placed on PMN pathways by enzyme name (computationally predicted pathway/genome database)

Reactions in order:
1. H+ + sulfate + ATP => adenosine 5'-phosphosulfate + diphosphate (EC 2.7.7.4; SULFATE-ADENYLYLTRANS-RXN)
   enzyme: sulfate adenylyltransferase, encoded by GENEWISE1PLUS.C_180004
2. adenosine 5'-phosphosulfate + ATP => H+ + 3'-phosphoadenylyl-sulfate + ADP (EC 2.7.1.25; ADENYLYLSULFKIN-RXN)
   enzyme: adenylyl-sulfate kinase, encoded by FGENESH2_KG.C_10007
3. 3'-phosphoadenylyl-sulfate + a reduced thioredoxin => adenosine 3',5'-bisphosphate + sulfite + an oxidized thioredoxin + 2 H+ (EC 1.8.4.8; 1.8.4.8-RXN)
   enzyme: phosphoadenosine phosphosulfate reductase, encoded by PM.15_70
4. sulfite + 6 reduced ferredoxin [iron-sulfur] cluster + 8 H+ => hydrogen sulfide + 6 oxidized ferredoxin [iron-sulfur] cluster + 3 H2O (EC 1.8.7.1; SULFITE-REDUCTASE-FERREDOXIN-RXN)
   enzyme: octaheme sulfite reductase, encoded by PG.C_80141

Genes (4): GENEWISE1PLUS.C_180004, FGENESH2_KG.C_10007, PM.15_70, PG.C_80141

Identifier: PWY1ZNC-1
Pathway class: Assimilatory Sulfate Reduction
Evidence in the reference record: computational
